Organism: Rattus norvegicus (translated from human by orthology)

Regulation collected from pathway and interaction resources:
Prkaca activates [this gene product] [HPRD, PhosphoPoint, PhosphoSite, SIGNOR, iPTMnet, phosphoELM; PMID 10441130, 10567342]
Gem inhibits [this gene product] [SIGNOR; PMID 14701738]
Prkdc acts on [this gene product] [NetworKIN, PhosphoPoint; PMID 17570479]
Signalling regulators without a cited paper, each activates [this gene product]: Cnr1 [Wang]
Signalling regulators without a cited paper, each acts on [this gene product]: Prkx [HPRD, phosphoELM]
Signalling regulators without a cited paper, each inhibits [this gene product]: Stx1a [Wang]
Foxp3 regulates transcription of [this gene product] [HTRIdb; PMID 20554955]
Binding partners, no direction known: Cacna1c [HINT, Wang; PMID 18535142, 37207277, 38555290]

Target: Cacnb2
Identifier: A0A8I6A7Q8